Lipid metabolism > fatty acid metabolism > acetyl-CoA generation > plastidial pyruvate dehydrogenase complex > E1 pyruvate dehydrogenase subcomplex > subunit alpha
Zea mays, MapMan bin assignment (MapMan store resource 537)

Identifier: 5.1.2.2.1.1
Parent bin: Lipid metabolism > fatty acid metabolism > acetyl-CoA generation > plastidial pyruvate dehydrogenase complex > E1 pyruvate dehydrogenase subcomplex

Genes assigned to this bin (1):
- LOC100272834 (Pyruvate dehydrogenase E1 component subunit alpha-3 chloroplastic)
